Nucleotide metabolism > pyrimidines > catabolism > uridine nucleosidase
Arabidopsis thaliana, MapMan bin assignment (Mercator4 X4, Ensembl Plants 39)

Identifier: 6.2.2.2
Parent bin: Nucleotide metabolism > pyrimidines > catabolism

Genes assigned to this bin (1):
- URH2 (uridine-ribohydrolase 2)
